Protein modification > phosphorylation > TKL protein kinase superfamily > protein kinase (LRK10-1-like)
Spirodela polyrhiza, MapMan bin assignment (PLAZA 5.0)

Identifier: 18.4.1.20
Parent bin: Protein modification > phosphorylation > TKL protein kinase superfamily

Genes assigned to this bin (2):
- Spipo2G0060200
- Spipo19G0032100
